Pathway: Biosynthesis of various plant secondary metabolites - Roseovarius pelagicus
KEGG pathway rpel00999
Organism: Roseovarius pelagicus (Prokaryotes > Bacteria > Alphaproteobacteria > Roseovarius)
Projected from a reference pathway through KEGG orthologs, so not all of it need apply to this organism.
Class: Metabolism > Biosynthesis of other secondary metabolites

## Reactions
* L-Methionine => S-Adenosyl-L-methionine. Orthophosphate + Diphosphate + S-Adenosyl-L-methionine <=> ATP + L-Methionine + H2O (R00177, EC 2.5.1.6). Catalysed by S-adenosylmethionine synthetase: metK (N7U68_19700).
* 3-Dehydroshikimate => 3,5-Dehydroshikimate. 3-Dehydroshikimate + NADP+ <=> 3,5-Dehydroshikimate + NADPH + H+ (R12885, EC 1.1.1.25). Catalysed by shikimate dehydrogenase: N7U68_12165.
